Organism: Oceanicoccus sagamiensis. Proteins placed by automatic annotation (unreviewed entries).

Other members. Genes: BST96_08140 (A0A1X9NAL0)

Pathway: alginate biosynthesis (glycan biosynthesis) in Oceanicoccus sagamiensis.
